Degradation of flavonoids - Devosia rhodophyticola
KEGG pathway drp00946
Organism: Devosia rhodophyticola (Prokaryotes > Bacteria > Alphaproteobacteria > Devosia)
Derived from the reference map by orthology, which does not show that the pathway is active here.
Class: Metabolism > Biosynthesis of other secondary metabolites

[Reactions]
Daidzin => Daidzein. Daidzin + H2O <=> Daidzein + beta-D-Glucose (R13051, EC 3.2.1.21). Catalysed by beta-glucosidase: PSQ90_00955.
Genistin => Genistein. Genistin + H2O <=> Genistein + beta-D-Glucose (R13052, EC 3.2.1.21). Catalysed by beta-glucosidase: PSQ90_00955.
Rutin => Isoquercitrin. Rutin + H2O <=> Isoquercitrin + beta-L-Rhamnose (R13063, EC 3.2.1.40). Catalysed by alpha-L-rhamnosidase: PSQ90_00945.
Isoquercitrin => Quercetin. Isoquercitrin + H2O <=> Quercetin + beta-D-Glucose (R13065, EC 3.2.1.21). Catalysed by beta-glucosidase: PSQ90_00955.
Naringin => Naringenin 7-O-beta-D-glucoside. Naringin + H2O <=> Naringenin 7-O-beta-D-glucoside + beta-L-Rhamnose (R13064, EC 3.2.1.40). Catalysed by alpha-L-rhamnosidase: PSQ90_00945.
Naringenin 7-O-beta-D-glucoside => Naringenin. Naringenin 7-O-beta-D-glucoside + H2O <=> Naringenin + beta-D-Glucose (R13081, EC 3.2.1.21). Catalysed by beta-glucosidase: PSQ90_00955.
